# Protein homeostasis > protein quality control > smallHsp holdase chaperone activities > class-C-II protein

Organism: Cardamine hirsuta
Source: MapMan bin assignment (PLAZA 5.0)

Genes assigned to this bin (2):
- CARHR201110
- CARHR201100

Identifier: 19.1.8.2
Parent bin: Protein homeostasis > protein quality control > smallHsp holdase chaperone activities
